Heme biosynthesis in Proteiniphilum saccharofermentans M36

Genome GCF_900095135.1 (Bacteroidota); 6 of 14 orthologous groups present.

- GlnS, Glutamyl-tRNA synthetase (COG0008; EC 6.1.1.17): PSM36_RS09555 (WP_154671000.1, 562 aa), PSM36_RS12480 (WP_076931181.1, 505 aa)
- HemD, Uroporphyrinogen-III synthase (COG1587; EC 4.2.1.75): PSM36_RS13100 (WP_076931309.1, 254 aa)
- HemE, Uroporphyrinogen-III decarboxylase (COG0407; EC 4.1.1.37): PSM36_RS13195 (WP_076931321.1, 336 aa)
- HemN, Coproporphyrinogen III oxidase, SAM-dependent (COG0635; EC 1.3.98.3): PSM36_RS06345 (WP_076929885.1, 375 aa)
- FldA, Protoporphyrinogen IX dehydrogenase (menaquionone) (COG0716; EC 1.3.5.3): PSM36_RS02430 (WP_076928625.1, 168 aa), PSM36_RS05590 (WP_076929575.1, 168 aa), PSM36_RS16665 (WP_019538294.1, 166 aa)
- HemH, Protoheme ferro-lyase (ferrochelatase) (COG0276; EC 4.99.1.1): PSM36_RS09490 (WP_076930704.1, 321 aa)
Not found in this genome: HemA (COG0373), HemL (COG0001), HemB (COG0113), HemC (COG0181), HemF (COG0408), HemY (COG1232), HemJ (COG1981), CysG2 (COG1648)
